Galactose metabolism - Patiriisocius sp. Uisw_047
KEGG pathway patu00052
Organism: Patiriisocius sp. Uisw_047 (Prokaryotes > Bacteria > Bacteroidota > Patiriisocius)
Genes are placed on KEGG's reference pathway by orthology. The organism may not use every step.
Only part of this genome's gene assignments is listed here.
Class: Metabolism > Carbohydrate metabolism

Reactions:
UDP-alpha-D-galactose <=> UDP-glucose. UDP-glucose <=> UDP-alpha-D-galactose (R00291, EC 5.1.3.2). Catalysed by UDP-glucose 4-epimerase: galE (ABXT71_05545).
